Organism: Streptococcus agalactiae 2603VR, genome GCF_000007265.1 (Bacilli); 1 of 11 orthologous groups of one pathway present.

- PrsA, Phosphoribosylpyrophosphate synthetase (COG0462; EC 2.7.6.1): SAG_RS02715 (WP_000122450.1, 322 aa), SAG_RS08205 (WP_000840698.1, 324 aa)
  D-ribose 5-phosphate + ATP = 5-phospho-alpha-D-ribose 1-diphosphate + AMP + H(+)
Not found in this genome: HisG (COG0040), HisI2 (COG0140), HisI1 (COG0139), HisA (COG0106), HisF (COG0107), HisH (COG0118), HisB2 (COG0131), HisB1/GmhB (COG0241), HIS2 (COG1387), HisD (COG0141)

Pathway or system: Histidine biosynthesis.
